Tricarboxylic acid cycle in Vibrio agarilyticus

Class: Carbohydrate metabolism. Proteins placed by automatic annotation (unreviewed entries).

Sub-pathway: isocitrate from oxaloacetate
Step 1 of 2: citrate synthase (unknown stereospecificity) (EC 2.3.3.16); citrate (Si)-synthase (EC 2.3.3.1). Genes: HGP28_01585 (A0A7X8TN61)
  oxaloacetate + acetyl-CoA + H2O = citrate + CoA + H(+) [RHEA:16845]
Step 1 of 2: citrate synthase (unknown stereospecificity) (EC 2.3.3.16); citrate (Si)-synthase (EC 2.3.3.1); 2-methylcitrate synthase (EC 2.3.3.5). Genes: prpC (HGP28_06805, A0A7X8TPL1)
  oxaloacetate + acetyl-CoA + H2O = citrate + CoA + H(+) [RHEA:16845]
  propanoyl-CoA + oxaloacetate + H2O = (2S,3S)-2-methylcitrate + CoA + H(+) [RHEA:23780]
Step 2 of 2: aconitate hydratase (EC 4.2.1.3); 2-methylisocitrate dehydratase (EC 4.2.1.99). Genes: acnB (HGP28_07600, A0A7X8TQ85)
  citrate = D-threo-isocitrate [RHEA:10336]
  (2S,3R)-3-hydroxybutane-1,2,3-tricarboxylate = 2-methyl-cis-aconitate + H2O [RHEA:17941]

Sub-pathway: succinate from succinyl-CoA (ligase route)
Step 1 of 1: succinate--CoA ligase (ADP-forming) (EC 6.2.1.5); succinate--CoA ligase (GDP-forming) (EC 6.2.1.4). Genes: sucD (HGP28_01545, A0A7X8YF77), sucC (HGP28_01550, A0A7X8YFE7)
  succinate + ATP + CoA = succinyl-CoA + ADP + phosphate [RHEA:17661]
  GTP + succinate + CoA = succinyl-CoA + GDP + phosphate [RHEA:22120]

Sub-pathway: fumarate from succinate (eukaryal route)
Step 1 of 1: succinate dehydrogenase (EC 1.3.5.1). Genes: sdhA (HGP28_01570, A0A7X8TP43)
  a quinone + succinate = fumarate + a quinol [RHEA:40523]

Not placed at a step:
Other members. Genes: sdhD (HGP28_01575, A0A7X8TN37)
